Ribosome 50S subunit in Candidatus Aenigmarchaeota archaeon

Genome GCA_016432325.1 (Other_Archaea); 18 of 33 orthologous groups present.

- RplA, Ribosomal protein L1 (COG0081): HYS81_03520 (QQG39429.1, 211 aa)
- RplB, Ribosomal protein L2 (COG0090): HYS81_00425 (QQG39862.1, 227 aa)
- RplC, Ribosomal protein L3 (COG0087): HYS81_00410 (QQG39859.1, 327 aa)
- RplD, Ribosomal protein L4 (COG0088): HYS81_00415 (QQG39860.1, 266 aa)
- RplE, Ribosomal protein L5 (COG0094): HYS81_00490 (QQG40312.1, 179 aa)
- RplF, Ribosomal protein L6P/L9E (COG0097): HYS81_00505 (QQG39876.1, 173 aa)
- RplJ, Ribosomal protein L10 (COG0244): HYS81_03515 (QQG39428.1, 310 aa)
- RplK, Ribosomal protein L11 (COG0080): HYS81_05055 (QQG39706.1, 245 aa)
- RplM, Ribosomal protein L13 (COG0102): HYS81_00175 (QQG40308.1, 140 aa)
- RplN, Ribosomal protein L14 (COG0093): HYS81_00475 (QQG39871.1, 132 aa)
- RplO, Ribosomal protein L15 (COG0200): HYS81_00540 (QQG39883.1, 134 aa)
- RplP, Ribosomal protein L16/L10AE (COG0197): HYS81_02925 (QQG39317.1, 172 aa)
- RplR, Ribosomal protein L18 (COG0256): HYS81_00525 (QQG39880.1, 160 aa)
- RplV, Ribosomal protein L22 (COG0091): HYS81_00440 (QQG39865.1, 188 aa)
- RplW, Ribosomal protein L23 (COG0089): HYS81_00420 (QQG39861.1, 124 aa)
- RplX, Ribosomal protein L24 (COG0198): HYS81_00480 (QQG39872.1, 172 aa)
- RpmC, Ribosomal protein L29 (COG0255): HYS81_00450 (QQG39867.1, 78 aa)
- RpmD, Ribosomal protein L30/L7E (COG1841): HYS81_00535 (QQG39882.1, 124 aa)
Not found in this genome: RplI (COG0359), RplL (COG0222), RplQ (COG0203), RplS (COG0335), RplT (COG0292), RplU (COG0261), RplY (COG1825), RpmA (COG0211), RpmB (COG0227), RpmE (COG0254), RpmF (COG0333), RpmG (COG0267), RpmH (COG0230), RpmI (COG0291), RpmJ (COG0257)
